# Cytoskeleton organisation > microfilament network > actin polymerisation > SCAR/WAVE ARP2/3-activating complex > component PIROGI

Organism: Brassica napus
Source: MapMan bin assignment (PLAZA 5.0)

Genes assigned to this bin (2):
- C03p10320
- A03p08830

Identifier: 20.2.2.2.1
Parent bin: Cytoskeleton organisation > microfilament network > actin polymerisation > SCAR/WAVE ARP2/3-activating complex
